Glycerophospholipid metabolism - Lysobacter yananisis
KEGG pathway lya00564
Organism: Lysobacter yananisis (Prokaryotes > Bacteria > other Gammaproteobacteria > Lysobacter)
Genes are placed on KEGG's reference pathway by orthology. The organism may not use every step.
Class: Metabolism > Lipid metabolism

[Phosphatidylcholine (PC) biosynthesis, PE => PC (module M00091, complete in this genome)]
1) Phosphatidylethanolamine => Phosphatidyl-N-methylethanolamine. S-Adenosyl-L-methionine + Phosphatidylethanolamine <=> S-Adenosyl-L-homocysteine + Phosphatidyl-N-methylethanolamine (R02056, EC 2.1.1.17). Catalysed by phosphatidylethanolamine/phosphatidyl-N-methylethanolamine N-methyltransferase: RDV84_11465, RDV84_24190.
2) Phosphatidyl-N-methylethanolamine => Phosphatidyl-N-dimethylethanolamine. S-Adenosyl-L-methionine + Phosphatidyl-N-methylethanolamine <=> S-Adenosyl-L-homocysteine + Phosphatidyl-N-dimethylethanolamine (R03424, EC 2.1.1.71). Catalysed by phosphatidylethanolamine/phosphatidyl-N-methylethanolamine N-methyltransferase: RDV84_11465, RDV84_24190.
3) Phosphatidyl-N-dimethylethanolamine => Phosphatidylcholine. S-Adenosyl-L-methionine + Phosphatidyl-N-dimethylethanolamine <=> S-Adenosyl-L-homocysteine + Phosphatidylcholine (R01320, EC 2.1.1.71). Catalysed by phosphatidylethanolamine/phosphatidyl-N-methylethanolamine N-methyltransferase: RDV84_11465, RDV84_24190.

[Phosphatidylethanolamine (PE) biosynthesis, PA => PS => PE (module M00093, complete in this genome)]
1) Phosphatidate => CDP-diacylglycerol. CTP + Phosphatidate <=> Diphosphate + CDP-diacylglycerol (R01799, EC 2.7.7.41). Catalysed by phosphatidate cytidylyltransferase: RDV84_02720, RDV84_15845.
2) CDP-diacylglycerol => Phosphatidylserine. CDP-diacylglycerol + L-Serine <=> CMP + Phosphatidylserine (R01800, EC 2.7.8.8). Catalysed by CDP-diacylglycerol---serine O-phosphatidyltransferase: pssA (RDV84_11990), RDV84_18115.
3) Phosphatidylserine => Phosphatidylethanolamine. Phosphatidylserine <=> Phosphatidylethanolamine + CO2 (R02055, EC 4.1.1.65). Catalysed by phosphatidylserine decarboxylase: asd (RDV84_21495).

[Further reactions]
1,2-Diacyl-sn-glycerol => Phosphatidate. ATP + 1,2-Diacyl-sn-glycerol <=> ADP + Phosphatidate (R02240, EC 2.7.1.107). Catalysed by diacylglycerol kinase (ATP): RDV84_13345.
Phosphatidylcholine => Choline phosphate + 1,2-Diacyl-sn-glycerol. Phosphatidylcholine + H2O <=> 1,2-Diacyl-sn-glycerol + Choline phosphate (R01312, EC 3.1.4.3). Catalysed by phospholipase C: RDV84_22485, RDV84_24425.
Phosphatidylcholine => 1-Acyl-sn-glycero-3-phosphocholine. Phosphatidylcholine + H2O <=> 1-Acyl-sn-glycero-3-phosphocholine + Fatty acid (R01315, EC 3.1.1.4). Catalysed by phospholipase A1/A2: RDV84_17155.
Phosphatidylcholine => 2-Acyl-sn-glycero-3-phosphocholine. Phosphatidylcholine + H2O <=> 2-Acyl-sn-glycero-3-phosphocholine + Fatty acid (R01316, EC 3.1.1.32). Catalysed by phospholipase A1/A2: RDV84_17155.
sn-Glycero-3-phosphocholine => sn-Glycerol 3-phosphate + Choline. sn-Glycero-3-phosphocholine + H2O <=> Choline + sn-Glycerol 3-phosphate (R01030, EC 3.1.4.46). Catalysed by glycerophosphoryl diester phosphodiesterase: RDV84_17045.
sn-Glycerol 3-phosphate <=> Glycerone phosphate. sn-Glycerol 3-phosphate + NAD+ <=> Glycerone phosphate + NADH + H+ (R00842, EC 1.1.1.94). Catalysed by glycerol-3-phosphate dehydrogenase (NAD(P)+): RDV84_08255.
sn-Glycerol 3-phosphate <=> Glycerone phosphate. sn-Glycerol 3-phosphate + NADP+ <=> Glycerone phosphate + NADPH + H+ (R00844, EC 1.1.1.94). Catalysed by glycerol-3-phosphate dehydrogenase (NAD(P)+): RDV84_08255.
sn-Glycerol 3-phosphate <=> Glycerone phosphate. sn-Glycerol 3-phosphate + FAD <=> Glycerone phosphate + FADH2 (R00848, EC 1.1.5.3). Catalysed by glycerol-3-phosphate dehydrogenase: glpD (RDV84_02470).
sn-Glycerol 3-phosphate => 1-Acyl-sn-glycerol 3-phosphate. sn-Glycerol 3-phosphate + Acyl-CoA <=> 1-Acyl-sn-glycerol 3-phosphate + CoA (R00851, EC 2.3.1.15). Catalysed by glycerol-3-phosphate O-acyltransferase: plsB (RDV84_05975).
sn-Glycerol 3-phosphate => 1-Acyl-sn-glycerol 3-phosphate. Acyl phosphate + sn-Glycerol 3-phosphate <=> 1-Acyl-sn-glycerol 3-phosphate + Orthophosphate (R12241, EC 2.3.1.275). Catalysed by acyl phosphate:glycerol-3-phosphate acyltransferase: plsY (RDV84_11400).
Phosphatidylserine => 2-Acyl-sn-glycero-3-phosphoserine. Phosphatidylserine + H2O <=> 2-Acyl-sn-glycero-3-phosphoserine + Fatty acid (R04034, EC 3.1.1.32). Catalysed by phospholipase A1/A2: RDV84_17155.
Phosphatidylethanolamine => Ethanolamine phosphate + 1,2-Diacyl-sn-glycerol. Phosphatidylethanolamine + H2O <=> 1,2-Diacyl-sn-glycerol + Ethanolamine phosphate (R02052, EC 3.1.4.3). Catalysed by phospholipase C: RDV84_22485, RDV84_24425.
Phosphatidylethanolamine => 1-Acyl-sn-glycero-3-phosphoethanolamine. Phosphatidylethanolamine + H2O <=> 1-Acyl-sn-glycero-3-phosphoethanolamine + Fatty acid (R02053, EC 3.1.1.4). Catalysed by phospholipase A1/A2: RDV84_17155.
sn-Glycero-3-phosphoethanolamine => Ethanolamine + sn-Glycerol 3-phosphate. sn-Glycero-3-phosphoethanolamine + H2O <=> Ethanolamine + sn-Glycerol 3-phosphate (R01470, EC 3.1.4.46). Catalysed by glycerophosphoryl diester phosphodiesterase: RDV84_17045.
Phosphatidylethanolamine => 2-Acyl-sn-glycero-3-phosphoethanolamine. Phosphatidylethanolamine + H2O <=> 2-Acyl-sn-glycero-3-phosphoethanolamine + Fatty acid (R02054, EC 3.1.1.32). Catalysed by phospholipase A1/A2: RDV84_17155.
CDP-diacylglycerol => Phosphatidylglycerophosphate. CDP-diacylglycerol + sn-Glycerol 3-phosphate <=> CMP + Phosphatidylglycerophosphate (R01801, EC 2.7.8.5). Catalysed by CDP-diacylglycerol---glycerol-3-phosphate 3-phosphatidyltransferase: pgsA (RDV84_17325).
Phosphatidylglycerophosphate => Phosphatidylglycerol. Phosphatidylglycerophosphate + H2O <=> Phosphatidylglycerol + Orthophosphate (R02029, EC 3.1.3.27). Catalysed by phosphatidylglycerophosphatase C: RDV84_11700.
Phosphatidylglycerol => 1,2-Diacyl-sn-glycerol + 1,2-Diacyl-sn-glycerol. Phosphatidylglycerol + H2O <=> 1,2-Diacyl-sn-glycerol + sn-Glycerol 3-phosphate (R02027, EC 3.1.4.3). Catalysed by phospholipase C: RDV84_22485, RDV84_24425.
Phosphatidylglycerol => Cardiolipin. 2 Phosphatidylglycerol <=> Cardiolipin + Glycerol (R07390, EC 2.7.8.-). Catalysed by cardiolipin synthase A/B: cls (RDV84_02790), RDV84_04585, cls (RDV84_06965), RDV84_12885.

[Modules complete in this genome]
Phosphatidylcholine (PC) biosynthesis, PE => PC (M00091)
Phosphatidylethanolamine (PE) biosynthesis, PA => PS => PE (M00093)
